Thiamine diphosphate biosynthesis in Acinetobacter gerneri DSM 14967 = CIP 107464 = MTCC 9824

Class: Cofactor biosynthesis. Proteins placed by automatic annotation (unreviewed entries).

Sub-pathway: 4-methyl-5-(2-phosphoethyl)-thiazole from 5-(2-hydroxyethyl)-4-methylthiazole
Step 1 of 1: hydroxyethylthiazole kinase (EC 2.7.1.50). Genes: thiM (F960_03038, N8ZM59)
  5-(2-hydroxyethyl)-4-methylthiazole + ATP = 4-methyl-5-(2-phosphooxyethyl)-thiazole + ADP + H(+) [RHEA:24212]

Sub-pathway: thiamine phosphate from 4-amino-2-methyl-5-diphosphomethylpyrimidine and 4-methyl-5-(2-phosphoethyl)-thiazole
Step 1 of 1: thiamine phosphate synthase (EC 2.5.1.3). Genes: thiE (F960_01729, N8ZJX9)
  2-[(2R,5Z)-2-carboxy-4-methylthiazol-5(2H)-ylidene]ethyl phosphate + 4-amino-2-methyl-5-(diphosphooxymethyl)pyrimidine + 2 H(+) = thiamine phosphate + CO2 + diphosphate [RHEA:47844]
  4-methyl-5-(2-phosphooxyethyl)-thiazole + 4-amino-2-methyl-5-(diphosphooxymethyl)pyrimidine + H(+) = thiamine phosphate + diphosphate [RHEA:22328]
  2-(2-carboxy-4-methylthiazol-5-yl)ethyl phosphate + 4-amino-2-methyl-5-(diphosphooxymethyl)pyrimidine + 2 H(+) = thiamine phosphate + CO2 + diphosphate [RHEA:47848]

Sub-pathway: thiamine diphosphate from thiamine phosphate
Step 1 of 1: thiamine-phosphate kinase (EC 2.7.4.16). Genes: thiL (F960_04236, N8Y543)
  thiamine phosphate + ATP = thiamine diphosphate + ADP [RHEA:15913]

Not placed at a step:
Member: phosphomethylpyrimidine synthase (EC 4.1.99.17). Genes: thiC (F960_03782, N8ZKU3)
  5-amino-1-(5-phospho-beta-D-ribosyl)imidazole + S-adenosyl-L-methionine = 4-amino-2-methyl-5-(phosphooxymethyl)pyrimidine + CO + 5'-deoxyadenosine + formate + L-methionine + 3 H(+) [RHEA:24840]
Member: thiazole synthase (EC 2.8.1.10). Genes: thiG (F960_03141, N8ZFW5)
  [ThiS sulfur-carrier protein]-C-terminal-Gly-aminoethanethioate + 2-iminoacetate + 1-deoxy-D-xylulose 5-phosphate = [ThiS sulfur-carrier protein]-C-terminal Gly-Gly + 2-[(2R,5Z)-2-carboxy-4-methylthiazol-5(2H)-ylidene]ethyl phosphate + 2 H2O + H(+) [RHEA:26297]
Member: aminopyrimidine aminohydrolase (EC 3.5.99.2). Genes: F960_03701 (N8Y6B8)
  4-amino-5-aminomethyl-2-methylpyrimidine + H2O = 4-amino-5-hydroxymethyl-2-methylpyrimidine + NH4(+) [RHEA:31799]
  thiamine + H2O = 5-(2-hydroxyethyl)-4-methylthiazole + 4-amino-5-hydroxymethyl-2-methylpyrimidine + H(+) [RHEA:17509]
Other members. Genes: F960_02010 (N8YAI1), F960_02059 (N8ZQB7)
